Protoheme biosynthesis in Achromobacter arsenitoxydans SY8

Class: Porphyrin-containing compound metabolism. Proteins placed by automatic annotation (unreviewed entries).

Sub-pathway: protoheme from protoporphyrin-IX
Step 1 of 1: protoporphyrin ferrochelatase (EC 4.98.1.1); coproporphyrin ferrochelatase (EC 4.99.1.9). Genes: hemH (KYC_03274, H0F1M0)
  heme b + 2 H(+) = protoporphyrin IX + Fe(2+) [RHEA:22584]
  Fe-coproporphyrin III + 2 H(+) = coproporphyrin III + Fe(2+) [RHEA:49572]

Not placed at a step:
Other members. Genes: KYC_16627 (H0F973)
